Protein biosynthesis > organelle machinery > plastidial ribosome > large ribosomal subunit proteome > component psRPL31
Salvia bowleyana, MapMan bin assignment (PLAZA 5.0)

Identifier: 17.7.2.1.26
Parent bin: Protein biosynthesis > organelle machinery > plastidial ribosome > large ribosomal subunit proteome

Genes assigned to this bin (1):
- SalBow7G2217
